GDP-L-fucose biosynthesis via de novo pathway in Helicobacter brantae

Class: Nucleotide-sugar biosynthesis. Proteins placed by automatic annotation (unreviewed entries).

Sub-pathway: GDP-L-fucose from GDP-alpha-D-mannose
Step 2 of 2: GDP-L-fucose synthase (EC 1.1.1.271). Genes: fcl (CQA58_00920, A0A3D8J3V0)
  GDP-beta-L-fucose + NADP(+) = GDP-4-dehydro-alpha-D-rhamnose + NADPH + H(+) [RHEA:18885]
